Fructose Metabolism (SMP0644875)

Organism: Bacteroides sp. 1_1_30
Category: Metabolite Pathway / Metabolic
Propagated by homology from SMP0000930

Description:
Fructose metabolism begins with the transport of Beta-D-fructofuranose through a fructose PTS permease, resulting in a Beta-D-fructofuranose 1-phosphate. This compound is phosphorylated by an ATP driven 1-phosphofructokinase resulting in a fructose 1,6-biphosphate. This compound can either react with a fructose bisphosphate aldolase class 1 resulting in D-glyceraldehyde 3-phosphate and a dihydroxyacetone phosphate or through a fructose biphosphate aldolase class 2 resulting in a D-glyceraldehyde 3-phosphate. This compound can then either react in a reversible triosephosphate isomerase resulting in a dihydroxyacetone phosphate or react with a phosphate through a NAD dependent Glyceraldehyde 3-phosphate dehydrogenase resulting in a glyceric acid 1,3-biphosphate. This compound is desphosphorylated by a phosphoglycerate kinase resulting in a 3-phosphoglyceric acid.This compound in turn can either react with a 2,3-bisphosphoglycerate-independent phosphoglycerate mutase or a 2,3-bisphosphoglycerate-independent phosphoglycerate mutase resulting in a 2-phospho-D-glyceric acid. This compound interacts with an enolase resulting in a phosphoenolpyruvic acid and water. Phosphoenolpyruvic acid can react either through a AMP driven phosphoenoylpyruvate synthase or a ADP driven pyruvate kinase protein complex resulting in a pyruvic acid. Pyruvic acid reacts with CoA through a NAD driven pyruvate dehydrogenase complex resulting in a carbon dioxide and a Acetyl-CoA which gets incorporated into the TCA cycle pathway.

Reactions among these elements:
1. Dihydroxyacetone phosphate <=> D-Glyceraldehyde 3-phosphate; catalysed by Triosephosphate isomerase, triosephosphate isomerase
2. D-Glyceraldehyde 3-phosphate + NAD => Glyceric acid 1,3-biphosphate + Phosphate + NADH; catalysed by Glyceraldehyde-3-phosphate dehydrogenase
3. Glyceric acid 1,3-biphosphate + Adenosine diphosphate => Adenosine triphosphate + 3-Phosphoglyceric acid; catalysed by phosphoglycerate kinase
4. 3-Phosphoglyceric acid => 2-Phospho-D-glyceric acid; catalysed by 2,3-bisphosphoglycerate-independent phosphoglycerate mutase
5. 2-Phospho-D-glyceric acid => Phosphoenolpyruvic acid + Water; catalysed by enolase
6. Phosphoenolpyruvic acid + Adenosine diphosphate + Hydrogen Ion => Adenosine triphosphate + Pyruvic acid; catalysed by pyruvate kinase, Pyruvate kinase
7. NAD + Coenzyme A + Pyruvic acid => Acetyl-CoA + Carbon dioxide + NADH

Proteins:
Glyceraldehyde-3-phosphate dehydrogenase; Phosphoglycerate kinase; 2,3-bisphosphoglycerate-dependent phosphoglycerate mutase; Enolase; Pyruvate kinase; Fructose-bisphosphate aldolase class 1; Fructose-bisphosphate aldolase; Triosephosphate isomerase; 2,3-bisphosphoglycerate-independent phosphoglycerate mutase; Tyrosine-protein kinase; Biotin carboxyl carrier protein of acetyl-CoA carboxylase

Genes in the diagram:
HMPREF0127_02202, HMPREF0127_03262

Compounds and other labels in the diagram:
2-Phospho-D-glyceric acid; 3-Phosphoglyceric acid; Acetyl-CoA; Adenosine diphosphate; Adenosine monophosphate; Adenosine triphosphate; Carbon dioxide; Coenzyme A; D-Glyceraldehyde 3-phosphate; Dihydroxyacetone phosphate; Fructose 1,6-bisphosphate; Glyceric acid 1,3-biphosphate; Hydrogen Ion; Magnesium; NAD; NADH; Phosphate; Phosphoenolpyruvic acid; Pyruvic acid; Rhamnose; Water; β-D-fructofuranose; β-D-fructofuranose 1-phosphate